Pathway: Sulfur relay system - Aliivibrio fischeri MJ11
KEGG pathway vfm04122
Organism: Aliivibrio fischeri MJ11 (Prokaryotes > Bacteria > other Gammaproteobacteria > Aliivibrio)
Projected from a reference pathway through KEGG orthologs, so not all of it need apply to this organism.
Class: Genetic Information Processing > Folding, sorting and degradation

Ubiquitin and ubiquitin-like proteins (Ubls) are signalling messengers that control many cellular functions, such as cell proliferation, apoptosis, and DNA repair. It is suggested that Ub-protein modification evolved from prokaryotic sulfurtransfer systems. Molybdenum cofactor (Moco) and thiamin are sulfur-containing cofactors whose biosynthesis includes a key sulfur transfer step that uses unique sulfur carrier proteins, MoaD and ThiS. Ubiquitin, MoaD, and ThiS are all structurally related proteins whose C-termini are activated through adenylation by homologous E1-like enzymes. s2T biosynthesis may share similar chemistry with Moco and thiamin synthesis. In Saccharomyces cerevisiae, Urm1 and Uba4 function as part of a ubl protein conjugation system, though they have sequence homology to bacterial sulfur-transfer enzymes and the ability to function in sulfur transfer.

Interactions and regulation (reference wiring, genes placed by orthology):
- Key: -> activation, -| inhibition, => induced expression, =| repressed expression, --- binding, -+- dissociation, ..> indirect effect, -/- lost interaction, ... state change.
- iscS -> VFMJ11_1469 [TST]/VFMJ11_A0124 [TST]
- iscS -> VFMJ11_0019 [tusA]
- VFMJ11_0019 [tusA] -> tusD
- tusD -> tusC; VFMJ11_1594 [tusE]
- VFMJ11_1594 [tusE] -> trmU (binding/association)
- moaD --- moeB
- moaD -> moaE
- iscS -> moeB
- dsrH -> tusC
- iscS -> thiI
- thiI --- VFMJ11_0035 [thiF]
- thiS -> VFMJ11_0035 [thiF]

Genes:
- iscS (VFMJ11_0631): cysteine desulfurase IscS [K04487; EC 2.8.1.7]
- VFMJ11_1469: 3-mercaptopyruvate sulfurtransferase [K01011; EC 2.8.1.1, 2.8.1.2]
- VFMJ11_A0124: thiosulfate sulfurtransferase [K01011; EC 2.8.1.1, 2.8.1.2]
- VFMJ11_0019: sulfurtransferase TusA [K04085; EC 2.8.1.-]
- dsrH (VFMJ11_0219): sulfur relay protein TusB/DsrH [K07237]
- tusC (VFMJ11_0218): sulfur relay protein TusC/DsrF [K07236]
- tusD (VFMJ11_0217): sulfur relay protein TusD/DsrE [K07235; EC 2.8.1.-]
- VFMJ11_1594: sulfurtransferase TusE (tRNA 2-thiouridine synthesizingprotein E) [K11179; EC 2.8.1.-]
- trmU (VFMJ11_1912): tRNA (5-methylaminomethyl-2-thiouridylate)-methyltransferase [K00566; EC 2.8.1.13]
- moaE (VFMJ11_0984): molybdopterin converting factor, subunit 2 [K03635; EC 2.8.1.12]
- moaA (VFMJ11_0981): molybdenum cofactor biosynthesis protein A [K03639; EC 4.1.99.22]
- moaD (VFMJ11_0983): molybdopterin converting factor, subunit 1 [K03636]
- moeB (VFMJ11_1719): molybdopterin synthase sulfurylase MoeB [K21029; EC 2.7.7.80]
- moaC (VFMJ11_0982): molybdenum cofactor biosynthesis protein C [K03637; EC 4.6.1.17]
- VFMJ11_A0578: molybdenum cofactor biosynthesis protein [K03831; EC 2.7.7.75]
- thiI (VFMJ11_0736): thiamine biosynthesis/tRNA modification protein ThiI [K03151; EC 2.8.1.4]
- thiS (VFMJ11_0036): thiamine biosynthesis protein ThiS [K03154]
- VFMJ11_0035: adenylyltransferase ThiF [K03148; EC 2.7.7.73]
